Organism: Desulfotruncus arcticus DSM 17038. Proteins placed by automatic annotation (unreviewed entries).

Sub-pathway: IMP from 5-formamido-1-(5-phospho-D-ribosyl)imidazole-4-carboxamide
Step 1 of 1: IMP cyclohydrolase (EC 3.5.4.10); phosphoribosylaminoimidazolecarboxamide formyltransferase (EC 2.1.2.3). Genes: purH (SAMN05660649_00244, A0A1I2MYX1)
  IMP + H2O = 5-formamido-1-(5-phospho-D-ribosyl)imidazole-4-carboxamide [RHEA:18445]
  (6R)-10-formyltetrahydrofolate + 5-amino-1-(5-phospho-beta-D-ribosyl)imidazole-4-carboxamide = 5-formamido-1-(5-phospho-D-ribosyl)imidazole-4-carboxamide + (6S)-5,6,7,8-tetrahydrofolate [RHEA:22192]

Sub-pathway: N(1)-(5-phospho-D-ribosyl)glycinamide from 5-phospho-alpha-D-ribose 1-diphosphate
Step 1 of 2: amidophosphoribosyltransferase (EC 2.4.2.14). Genes: purF (SAMN05660649_00241, A0A1I2N4X8)
  5-phospho-beta-D-ribosylamine + L-glutamate + diphosphate = 5-phospho-alpha-D-ribose 1-diphosphate + L-glutamine + H2O [RHEA:14905]
Step 2 of 2: phosphoribosylamine--glycine ligase (EC 6.3.4.13). Genes: purD (SAMN05660649_00245, A0A1I2MYI4)
  5-phospho-beta-D-ribosylamine + glycine + ATP = N(1)-(5-phospho-beta-D-ribosyl)glycinamide + ADP + phosphate + H(+) [RHEA:17453]

Sub-pathway: N(2)-formyl-N(1)-(5-phospho-D-ribosyl)glycinamide from N(1)-(5-phospho-D-ribosyl)glycinamide (10-formyl THF route)
Step 1 of 1: phosphoribosylglycinamide formyltransferase 1 (EC 2.1.2.2). Genes: purN (SAMN05660649_00243, A0A1I2N5D9)
  N(1)-(5-phospho-beta-D-ribosyl)glycinamide + (6R)-10-formyltetrahydrofolate = N(2)-formyl-N(1)-(5-phospho-beta-D-ribosyl)glycinamide + (6S)-5,6,7,8-tetrahydrofolate + H(+) [RHEA:15053]

Sub-pathway: 5-amino-1-(5-phospho-D-ribosyl)imidazole from N(2)-formyl-N(1)-(5-phospho-D-ribosyl)glycinamide
Step 1 of 2: phosphoribosylformylglycinamidine synthase (EC 6.3.5.3). Genes: purL (SAMN05660649_00462, A0A1I2NIC5)
  N(2)-formyl-N(1)-(5-phospho-beta-D-ribosyl)glycinamide + L-glutamine + ATP + H2O = 2-formamido-N(1)-(5-O-phospho-beta-D-ribosyl)acetamidine + L-glutamate + ADP + phosphate + H(+) [RHEA:17129]
Step 1 of 2: phosphoribosylformylglycinamidine synthase (EC 6.3.5.3); glutaminase (EC 3.5.1.2). Genes: purQ (SAMN05660649_00463, A0A1I2NDF0)
  N(2)-formyl-N(1)-(5-phospho-beta-D-ribosyl)glycinamide + L-glutamine + ATP + H2O = 2-formamido-N(1)-(5-O-phospho-beta-D-ribosyl)acetamidine + L-glutamate + ADP + phosphate + H(+) [RHEA:17129]
  L-glutamine + H2O = L-glutamate + NH4(+) [RHEA:15889]
Step 2 of 2: phosphoribosylformylglycinamidine cyclo-ligase (EC 6.3.3.1). Genes: purM (SAMN05660649_00242, A0A1I2MYN3)
  2-formamido-N(1)-(5-O-phospho-beta-D-ribosyl)acetamidine + ATP = 5-amino-1-(5-phospho-beta-D-ribosyl)imidazole + ADP + phosphate + H(+) [RHEA:23032]

Sub-pathway: 5-amino-1-(5-phospho-D-ribosyl)imidazole-4-carboxylate from 5-amino-1-(5-phospho-D-ribosyl)imidazole (N5-CAIR route)
Step 2 of 2: 5-(carboxyamino)imidazole ribonucleotide mutase (EC 5.4.99.18). Genes: purE (SAMN05660649_00238, A0A1I2N0V0)
  5-carboxyamino-1-(5-phospho-D-ribosyl)imidazole + H(+) = 5-amino-1-(5-phospho-D-ribosyl)imidazole-4-carboxylate [RHEA:13193]

Sub-pathway: 5-amino-1-(5-phospho-D-ribosyl)imidazole-4-carboxamide from 5-amino-1-(5-phospho-D-ribosyl)imidazole-4-carboxylate
Step 1 of 2: phosphoribosylaminoimidazolesuccinocarboxamide synthase (EC 6.3.2.6). Genes: purC (SAMN05660649_00240, A0A1I2MY73)
  5-amino-1-(5-phospho-D-ribosyl)imidazole-4-carboxylate + L-aspartate + ATP = (2S)-2-[5-amino-1-(5-phospho-beta-D-ribosyl)imidazole-4-carboxamido]succinate + ADP + phosphate + 2 H(+) [RHEA:22628]
Step 2 of 2: adenylosuccinate lyase (EC 4.3.2.2). Genes: SAMN05660649_00239 (A0A1I2N551)
  (2S)-2-[5-amino-1-(5-phospho-beta-D-ribosyl)imidazole-4-carboxamido]succinate = 5-amino-1-(5-phospho-beta-D-ribosyl)imidazole-4-carboxamide + fumarate [RHEA:23920]
  N(6)-(1,2-dicarboxyethyl)-AMP = fumarate + AMP [RHEA:16853]

Pathway: IMP biosynthesis via de novo pathway (purine metabolism) in Desulfotruncus arcticus DSM 17038.
